# GNA11
Organism: Homo sapiens
Evidence: text mining, prediction, high-throughput screens or automatic expansion of pathway diagrams; not curated as such by hand
Identifier: P29992
Protein name: Guanine nucleotide-binding protein subunit alpha-11

Text-mined or predicted regulation:
EGR1 (Early growth response protein 1) induces transcription of GNA11 [ExTRI, PAZAR, DoRothEA confidence D; PMID 23802749]
HOXB13 (Homeobox protein Hox-B13) induces transcription of GNA11 [ExTRI; PMID 20454457]
TBX18 (T-box transcription factor TBX18) induces transcription of GNA11 [ExTRI; PMID 20454457]
Transcription factors without a cited paper, each regulates transcription of GNA11: CTCF, ETS1, FOS, HNF4A, MITF, SOX2, STAT1, TFAP2C [PAZAR, DoRothEA confidence D]; CTCFL, ZHX2 [ReMap, DoRothEA confidence D]